Organism: Cercospora berteroae. Proteins placed by automatic annotation (unreviewed entries).

Member: tRNA (guanine(46)-N(7))-methyltransferase (EC 2.1.1.33). Genes: TRM8 (CBER1_00918, A0A2S6C0U1)
  guanosine(46) in tRNA + S-adenosyl-L-methionine = N(7)-methylguanosine(46) in tRNA + S-adenosyl-L-homocysteine [RHEA:42708]
Other members. Genes: CBER1_06359 (A0A2S6C953)

Pathway: N(7)-methylguanine-tRNA biosynthesis (trna modification) in Cercospora berteroae.
